MapMan bin: Amino acid metabolism > biosynthesis > shikimate family > tryptophan > tryptophan synthase heterodimer
Species: Utricularia gibba
Database: MapMan bin assignment (PLAZA 5.0)
Identifier: 4.1.5.3.5
Parent bin: Amino acid metabolism > biosynthesis > shikimate family > tryptophan
Child terms with annotated genes: Amino acid metabolism > biosynthesis > shikimate family > tryptophan > tryptophan synthase heterodimer > subunit alpha (1); Amino acid metabolism > biosynthesis > shikimate family > tryptophan > tryptophan synthase heterodimer > subunit beta (1)

Amino acid metabolism > biosynthesis > shikimate family > tryptophan > tryptophan synthase heterodimer > subunit alpha (1):
- unitig_8.g3610

Amino acid metabolism > biosynthesis > shikimate family > tryptophan > tryptophan synthase heterodimer > subunit beta (1):
- unitig_0.g752
